Organism: Cervus elaphus hippelaphus. Proteins placed by automatic annotation (unreviewed entries).

Other members. Genes: Celaphus_00018370 (A0A212C536)

Pathway: guanine degradation (purine metabolism) in Cervus elaphus hippelaphus.
